# Glycolysis / Gluconeogenesis - Citromicrobium sp. JL477
KEGG pathway cij00010
Organism: Citromicrobium sp. JL477 (Prokaryotes > Bacteria > Alphaproteobacteria > Citromicrobium)
Genes are placed on KEGG's reference pathway by orthology. The organism may not use every step.
Only part of this genome's gene assignments is listed here.
Class: Metabolism > Carbohydrate metabolism

Glycolysis is the process of converting glucose into pyruvate and generating small amounts of ATP (energy) and NADH (reducing power). It is a central pathway that produces important precursor metabolites: six-carbon compounds of glucose-6P and fructose-6P and three-carbon compounds of glycerone-P, glyceraldehyde-3P, glycerate-3P, phosphoenolpyruvate, and pyruvate. Acetyl-CoA, another important precursor metabolite, is produced by oxidative decarboxylation of pyruvate. When the enzyme genes of this pathway are examined in completely sequenced genomes, the reaction steps of three-carbon compounds from glycerone-P to pyruvate form a conserved core module, which is found in almost all organisms and which sometimes contains operon structures in bacterial genomes. Gluconeogenesis is a synthesis pathway of glucose from noncarbohydrate precursors. It is essentially a reversal of glycolysis with minor variations of alternative paths.

Gluconeogenesis, oxaloacetate => fructose-6P (module M00003, complete in this genome):
Step 1: Oxaloacetate => Phosphoenolpyruvate. Reaction R00431 or R00726 or R00341.
Step 2: Phosphoenolpyruvate <=> 2-Phospho-D-glycerate. 2-Phospho-D-glycerate <=> Phosphoenolpyruvate + H2O (R00658, EC 4.2.1.11). Catalysed by enolase 1/2/3: eno (WG74_09965).
Step 3: 2-Phospho-D-glycerate <=> 3-Phospho-D-glycerate (R01518, EC 5.4.2.11). Catalysed by 2,3-bisphosphoglycerate-dependent phosphoglycerate mutase: gpmA (WG74_02520).
Step 4: 3-Phospho-D-glycerate <=> 3-Phospho-D-glyceroyl phosphate. ATP + 3-Phospho-D-glycerate <=> ADP + 3-Phospho-D-glyceroyl phosphate (R01512, EC 2.7.2.3). Catalysed by phosphoglycerate kinase: pgk (WG74_10435).
Step 5: 3-Phospho-D-glyceroyl phosphate <=> D-Glyceraldehyde 3-phosphate. D-Glyceraldehyde 3-phosphate + Orthophosphate + NAD+ <=> 3-Phospho-D-glyceroyl phosphate + NADH + H+ (R01061, EC 1.2.1.12). Catalysed by glyceraldehyde 3-phosphate dehydrogenase (phosphorylating): gapA (WG74_10440).
Step 6: D-Glyceraldehyde 3-phosphate <=> Glycerone phosphate (R01015, EC 5.3.1.1). Catalysed by triosephosphate isomerase (TIM): WG74_10735.
Step 7: Glycerone phosphate + D-Glyceraldehyde 3-phosphate <=> D-Fructose 1,6-bisphosphate. Reaction R01068.
Step 8: D-Fructose 1,6-bisphosphate => D-Fructose 6-phosphate. D-Fructose 1,6-bisphosphate + H2O <=> D-Fructose 6-phosphate + Orthophosphate (R00762, EC 3.1.3.11). Catalysed by fructose-1,6-bisphosphatase II / sedoheptulose-1,7-bisphosphatase: glpX (WG74_02350).

Glycolysis (Embden-Meyerhof pathway), glucose => pyruvate (module M00001, partly present):
Step 1: alpha-D-Glucose => alpha-D-Glucose 6-phosphate. ATP + alpha-D-Glucose <=> ADP + alpha-D-Glucose 6-phosphate (R01786, EC 2.7.1.2). Catalysed by glucokinase: WG74_05360.
Step 2: alpha-D-Glucose 6-phosphate <=> D-Fructose 6-phosphate (R13199, EC 5.3.1.9). Catalysed by glucose-6-phosphate isomerase: WG74_11565.
Step 3: D-Fructose 6-phosphate => D-Fructose 1,6-bisphosphate. Reaction R00756 or R05805.
Step 4: D-Fructose 1,6-bisphosphate <=> Glycerone phosphate + D-Glyceraldehyde 3-phosphate. Reaction R01068.
Step 5: Glycerone phosphate <=> D-Glyceraldehyde 3-phosphate. Reaction R01015 (WG74_10735), as in step 6 of module M00003.
Step 6: D-Glyceraldehyde 3-phosphate <=> 3-Phospho-D-glyceroyl phosphate. Reaction R01061 (gapA), as in step 5 of module M00003.
Step 7: 3-Phospho-D-glyceroyl phosphate <=> 3-Phospho-D-glycerate. Reaction R01512 (pgk), as in step 4 of module M00003.
Step 8: 3-Phospho-D-glycerate <=> 2-Phospho-D-glycerate. Reaction R01518 (gpmA), as in step 3 of module M00003.
Step 9: 2-Phospho-D-glycerate <=> Phosphoenolpyruvate. Reaction R00658 (eno), as in step 2 of module M00003.
Step 10: Phosphoenolpyruvate => Pyruvate. Reaction R00200.

Further reactions:
* Pyruvate <=> Acetyl-CoA. 2 Reduced ferredoxin + Acetyl-CoA + CO2 + 2 H+ <=> 2 Oxidized ferredoxin + Pyruvate + CoA (R01196, EC 1.2.7.11). Catalysed by 2-oxoglutarate/2-oxoacid ferredoxin oxidoreductase subunit alpha: WG74_11275; 2-oxoglutarate/2-oxoacid ferredoxin oxidoreductase subunit beta: WG74_11270.
* [Dihydrolipoyllysine-residue acetyltransferase] S-acetyldihydrolipoyllysine <=> Acetyl-CoA + Enzyme N6-(dihydrolipoyl)lysine. Acetyl-CoA + Enzyme N6-(dihydrolipoyl)lysine <=> CoA + [Dihydrolipoyllysine-residue acetyltransferase] S-acetyldihydrolipoyllysine (R02569, EC 2.3.1.12). Catalysed by pyruvate dehydrogenase E2 component (dihydrolipoyllysine-residue acetyltransferase): WG74_05640, WG74_09505.
* Enzyme N6-(dihydrolipoyl)lysine <=> Enzyme N6-(lipoyl)lysine. Enzyme N6-(dihydrolipoyl)lysine + NAD+ <=> Enzyme N6-(lipoyl)lysine + NADH + H+ (R07618, EC 1.8.1.4). Catalysed by dihydrolipoyl dehydrogenase: WG74_09490, WG74_14085.
* beta-D-Glucose => beta-D-Glucose 6-phosphate. ATP + beta-D-Glucose <=> ADP + beta-D-Glucose 6-phosphate (R01600, EC 2.7.1.2). Catalysed by glucokinase: WG74_05360.
* alpha-D-Glucose 6-phosphate <=> beta-D-Glucose 6-phosphate (R02739, EC 5.3.1.9). Catalysed by glucose-6-phosphate isomerase: WG74_11565.
* alpha-D-Glucose 6-phosphate <=> beta-D-Fructose 6-phosphate (R02740, EC 5.3.1.9). Catalysed by glucose-6-phosphate isomerase: WG74_11565.
* Pyruvate <=> Phosphoenolpyruvate. ATP + Pyruvate + Orthophosphate <=> AMP + Phosphoenolpyruvate + Diphosphate (R00206, EC 2.7.9.1). Catalysed by pyruvate, orthophosphate dikinase: WG74_09805.
* Acetyl-CoA => Acetate. ATP + Acetate + CoA <=> ADP + Acetyl-CoA + Orthophosphate (R00229, EC 6.2.1.13). Catalysed by acetate---CoA ligase (ADP-forming): WG74_06030.
* Acetate => Acetyl-CoA. ATP + Acetate + CoA <=> AMP + Diphosphate + Acetyl-CoA (R00235, EC 6.2.1.1). Catalysed by acetyl-CoA synthetase: WG74_05430, WG74_13025.
* Acetaldehyde <=> Acetate. Acetaldehyde + NAD+ + H2O <=> Acetate + NADH + H+ (R00710, EC 1.2.1.3). Catalysed by aldehyde dehydrogenase (NAD+): WG74_06035, WG74_06050.
* Ethanol <=> Acetaldehyde. Ethanol + NAD+ <=> Acetaldehyde + NADH + H+ (R00754, EC 1.1.1.1). Catalysed by S-(hydroxymethyl)glutathione dehydrogenase / alcohol dehydrogenase: WG74_04110.

Modules complete in this genome:
* Glycolysis, core module involving three-carbon compounds (M00002)
* Gluconeogenesis, oxaloacetate => fructose-6P (M00003)
